Organism: Aliidiomarina sanyensis. Proteins placed by automatic annotation (unreviewed entries).

Sub-pathway: CoA from (R)-pantothenate
Step 1 of 5: pantothenate kinase (EC 2.7.1.33). Genes: coaX (CWE11_11605, A0A432WAP7)
  (R)-pantothenate + ATP = (R)-4'-phosphopantothenate + ADP + H(+) [RHEA:16373]
Step 3 of 5: phosphopantothenoylcysteine decarboxylase (EC 4.1.1.36); phosphopantothenate--cysteine ligase (CTP) (EC 6.3.2.5). Genes: coaBC (CWE11_02625, A0A432WPG4)
  N-[(R)-4-phosphopantothenoyl]-L-cysteine + H(+) = (R)-4'-phosphopantetheine + CO2 [RHEA:16793]
  (R)-4'-phosphopantothenate + L-cysteine + CTP = N-[(R)-4-phosphopantothenoyl]-L-cysteine + CMP + diphosphate + H(+) [RHEA:19397]
Step 4 of 5: pantetheine-phosphate adenylyltransferase (EC 2.7.7.3). Genes: coaD (CWE11_02450, A0A432WPD0)
  (R)-4'-phosphopantetheine + ATP + H(+) = 3'-dephospho-CoA + diphosphate [RHEA:19801]
Step 5 of 5: dephospho-CoA kinase (EC 2.7.1.24). Genes: coaE (CWE11_06550, A0A432WI49)
  3'-dephospho-CoA + ATP = ADP + CoA + H(+) [RHEA:18245]

Pathway: coenzyme A biosynthesis (cofactor biosynthesis) in Aliidiomarina sanyensis.
